Valine, leucine and isoleucine degradation in Cryptosporidium hominis TU502
Subsystem of Path2Models BMID000000141970, a genome-scale metabolic model of Cryptosporidium hominis TU502. It holds 2 reactions and 1 gene.
The model assigns no subsystems; reactions are grouped by the KEGG pathway of their KEGG reaction, so a group may be only a fragment of its pathway. Arrows are two-way because the pipeline did not curate directions.

reaction | equation | compartment | EC | gene rule | PMID
3-Hydroxy-2-methylpropanoate:NAD+ oxidoreductase | 3-hydroxy-2-isobutyrate + NAD(+) <-> H(+) + NADH(2-) + (S)-methylmalonate semialdehyde | intracellular | 1.1.1.31, 1.1.1.35 | Chro.30048 | -
(2S,3S)-3-hydroxy-2-methylbutanoyl-CoA:NAD+ oxidoreductase | H(+) + NADH(2-) + 2-methylacetoacetyl-CoA(4-) <-> (2S,3S)-3-hydroxy-2-methylbutanoyl-CoA(4-) + NAD(+) | intracellular | 1.1.1.178, 1.1.1.35 | Chro.30048 | -